Fatty acid beta-oxidation in Duffyella gerundensis

Class: Lipid metabolism. Proteins placed by automatic annotation (unreviewed entries).

Member: long-chain-acyl-CoA dehydrogenase (EC 1.3.8.8); medium-chain acyl-CoA dehydrogenase (EC 1.3.8.7). Genes: fadE (EM595_0870, A0A0U5GJP9)
  a long-chain 2,3-saturated fatty acyl-CoA + oxidized [electron-transfer flavoprotein] + H(+) = a long-chain (2E)-enoyl-CoA + reduced [electron-transfer flavoprotein] [RHEA:17721]
  a medium-chain 2,3-saturated fatty acyl-CoA + oxidized [electron-transfer flavoprotein] + H(+) = a medium-chain (2E)-enoyl-CoA + reduced [electron-transfer flavoprotein] [RHEA:14477]
Member: acetyl-CoA C-acyltransferase (EC 2.3.1.16). Genes: fadA (EM595_3284, A0A0U5L8Q3)
  an acyl-CoA + acetyl-CoA = a 3-oxoacyl-CoA + CoA [RHEA:21564]
Member: 3-hydroxyacyl-CoA dehydrogenase (EC 1.1.1.35). Genes: fadB (EM595_3283, A0A0U5L409), fadJ (EM595_2556, A0A0U5L7W8)
  a (3S)-3-hydroxyacyl-CoA + NAD(+) = a 3-oxoacyl-CoA + NADH + H(+) [RHEA:22432]
